Siroheme biosynthesis in Acinetobacter schindleri NIPH 900

Class: Porphyrin-containing compound metabolism. Proteins placed by automatic annotation (unreviewed entries).

Sub-pathway: precorrin-2 from uroporphyrinogen III
Step 1 of 1: uroporphyrinogen-III C-methyltransferase (EC 2.1.1.107); precorrin-2 dehydrogenase (EC 1.3.1.76); sirohydrochlorin ferrochelatase (EC 4.99.1.4). Genes: cysG (F965_01664, N8XVE2)
  uroporphyrinogen III + 2 S-adenosyl-L-methionine = precorrin-2 + 2 S-adenosyl-L-homocysteine + H(+) [RHEA:32459]
  precorrin-2 + NAD(+) = sirohydrochlorin + NADH + 2 H(+) [RHEA:15613]
  siroheme + 2 H(+) = sirohydrochlorin + Fe(2+) [RHEA:24360]
